Pathway: Pyrimidine metabolism - Halarchaeum sp. CBA1220
KEGG pathway halr00240
Organism: Halarchaeum sp. CBA1220 (Prokaryotes > Archaea > Methanobacteriota > Halarchaeum)
Derived from the reference map by orthology, which does not show that the pathway is active here.
Class: Metabolism > Nucleotide metabolism

## De novo pyrimidine biosynthesis, glutamine (+ PRPP) => UMP (module M00051, complete in this genome)
1. L-Glutamine => Carbamoyl phosphate. 2 ATP + L-Glutamine + HCO3- + H2O <=> 2 ADP + Orthophosphate + L-Glutamate + Carbamoyl phosphate (R00575, EC 6.3.5.5). Catalysed by carbamoyl-phosphate synthase large subunit: carB (EFA46_000850); carbamoyl-phosphate synthase small subunit: carA (EFA46_000830).
2. Carbamoyl phosphate => N-Carbamoyl-L-aspartate. Carbamoyl phosphate + L-Aspartate <=> Orthophosphate + N-Carbamoyl-L-aspartate (R01397, EC 2.1.3.2). Catalysed by aspartate carbamoyltransferase catalytic subunit: pyrB (EFA46_000015); aspartate carbamoyltransferase regulatory subunit: EFA46_000010.
3. N-Carbamoyl-L-aspartate <=> (S)-Dihydroorotate. (S)-Dihydroorotate + H2O <=> N-Carbamoyl-L-aspartate (R01993, EC 3.5.2.3). Catalysed by dihydroorotase: EFA46_003205.
4. (S)-Dihydroorotate <=> Orotate. (S)-Dihydroorotate + Quinone <=> Orotate + Hydroquinone (R01868, EC 1.3.5.2). Catalysed by dihydroorotate dehydrogenase: EFA46_003885.
5. Orotate + 5-Phospho-alpha-D-ribose 1-diphosphate <=> Orotidine 5'-phosphate. Orotidine 5'-phosphate + Diphosphate <=> Orotate + 5-Phospho-alpha-D-ribose 1-diphosphate (R01870, EC 2.4.2.10). Catalysed by orotate phosphoribosyltransferase: EFA46_002570.
6. Orotidine 5'-phosphate => UMP. Orotidine 5'-phosphate <=> UMP + CO2 (R00965, EC 4.1.1.23). Catalysed by orotidine-5'-phosphate decarboxylase: pyrF (EFA46_001490).

## Pyrimidine deoxyribonucleotide biosynthesis, UDP => dTTP (module M00938, complete in this genome)
1. UDP => dUDP. dUDP + Thioredoxin disulfide + H2O <=> Thioredoxin + UDP (R02018, EC 1.17.4.1). Catalysed by ribonucleoside-diphosphate reductase alpha chain: EFA46_001570, EFA46_011785; ribonucleoside-diphosphate reductase beta chain: EFA46_011780.
2. dUDP <=> dUTP. ATP + dUDP <=> ADP + dUTP (R02331, EC 2.7.4.6). Catalysed by nucleoside-diphosphate kinase: ndk (EFA46_008375).
3. dUTP => dUMP. dUTP + H2O <=> dUMP + Diphosphate (R02100, EC 3.6.1.23). Catalysed by dUTP diphosphatase: EFA46_004680.
4. dUMP => dTMP. 5,10-Methylenetetrahydrofolate + dUMP + NADPH + H+ <=> Tetrahydrofolate + dTMP + NADP+ (R06613, EC 2.1.1.148). Catalysed by thymidylate synthase (FAD): thyX (EFA46_008980).
5. dTMP => dTDP. ATP + dTMP <=> ADP + dTDP (R02094, EC 2.7.4.9). Catalysed by dTMP kinase: EFA46_002085.
6. dTDP <=> dTTP. ATP + dTDP <=> ADP + dTTP (R02093, EC 2.7.4.6). Catalysed by nucleoside-diphosphate kinase: ndk.

## Pyrimidine ribonucleotide biosynthesis, UMP => UDP/UTP,CDP/CTP (module M00052, complete in this genome)
1. UMP <=> UDP. ATP + UMP <=> ADP + UDP (R00158, EC 2.7.4.22). Catalysed by uridylate kinase: EFA46_002460.
2. UDP <=> UTP. ATP + UDP <=> ADP + UTP (R00156, EC 2.7.4.6). Catalysed by nucleoside-diphosphate kinase: ndk.
3. UTP => CTP. ATP + UTP + Ammonia <=> ADP + Orthophosphate + CTP (R00571, EC 6.3.4.2). Catalysed by CTP synthase: EFA46_001730. Alternatively: ATP + UTP + L-Glutamine + H2O <=> ADP + Orthophosphate + CTP + L-Glutamate (R00573, EC 6.3.4.2). Catalysed by CTP synthase: EFA46_001730.
4. CTP <=> CDP. ATP + CDP <=> ADP + CTP (R00570, EC 2.7.4.6). Catalysed by nucleoside-diphosphate kinase: ndk.

## Deoxyribonucleotide biosynthesis, ADP/GDP/CDP/UDP => dATP/dGTP/dCTP/dUTP (module M00053, complete in this genome)
1. ADP => dADP. dADP + Thioredoxin disulfide + H2O <=> Thioredoxin + ADP (R02017, EC 1.17.4.1). Catalysed by ribonucleoside-diphosphate reductase alpha chain: EFA46_001570, EFA46_011785; ribonucleoside-diphosphate reductase beta chain: EFA46_011780.
2. dADP => dATP. ATP + dADP <=> ADP + dATP (R01137, EC 2.7.4.6). Catalysed by nucleoside-diphosphate kinase: ndk.
3. New starting compound: GDP => dGDP. dGDP + Thioredoxin disulfide + H2O <=> GDP + Thioredoxin (R02019, EC 1.17.4.1). Catalysed by ribonucleoside-diphosphate reductase alpha chain: EFA46_001570, EFA46_011785; ribonucleoside-diphosphate reductase beta chain: EFA46_011780.
4. dGDP => dGTP. ATP + dGDP <=> ADP + dGTP (R01857, EC 2.7.4.6). Catalysed by nucleoside-diphosphate kinase: ndk.
5. New starting compound: CDP => dCDP. dCDP + Thioredoxin disulfide + H2O <=> Thioredoxin + CDP (R02024, EC 1.17.4.1). Catalysed by ribonucleoside-diphosphate reductase alpha chain: EFA46_001570, EFA46_011785; ribonucleoside-diphosphate reductase beta chain: EFA46_011780.
6. dCDP <=> dCTP. ATP + dCDP <=> ADP + dCTP (R02326, EC 2.7.4.6). Catalysed by nucleoside-diphosphate kinase: ndk.
7. New starting compound: UDP => dUDP. Reaction R02018 (EFA46_001570, EFA46_011785, EFA46_011780), as in step 1 of module M00938.
8. dUDP <=> dUTP. Reaction R02331 (ndk), as in step 2 of module M00938.

## Pyrimidine degradation, uracil => beta-alanine, thymine => 3-aminoisobutanoate (module M00046, partly present)
1. Uracil <=> 5,6-Dihydrouracil. Reaction R00978 or R00977. No gene is listed for this step.
2. 5,6-Dihydrouracil <=> 3-Ureidopropionate. 5,6-Dihydrouracil + H2O <=> 3-Ureidopropionate (R02269, EC 3.5.2.2). Catalysed by dihydropyrimidinase: EFA46_013800, EFA46_014070.
3. 3-Ureidopropionate => beta-Alanine. 3-Ureidopropionate + H2O <=> beta-Alanine + CO2 + Ammonia (R00905, EC 3.5.1.6). Catalysed by beta-ureidopropionase / N-carbamoyl-L-amino-acid hydrolase: EFA46_013805, EFA46_014065.
4. New starting compound: Thymine <=> (R)-5,6-Dihydrothymine. Reaction R01415 or R11026. No gene is listed for this step.
5. (R)-5,6-Dihydrothymine <=> (R)-3-Ureidoisobutyrate. (R)-5,6-Dihydrothymine + H2O <=> (R)-3-Ureidoisobutyrate (R03055, EC 3.5.2.2). Catalysed by dihydropyrimidinase: EFA46_013800, EFA46_014070.
6. (R)-3-Ureidoisobutyrate => (R)-3-Amino-2-methylpropanoate. (R)-3-Ureidoisobutyrate + H2O <=> (R)-3-Amino-2-methylpropanoate + CO2 + Ammonia (R04666, EC 3.5.1.6). Catalysed by beta-ureidopropionase / N-carbamoyl-L-amino-acid hydrolase: EFA46_013805, EFA46_014065.

## Further reactions
- Uracil => UMP. UMP + Diphosphate <=> Uracil + 5-Phospho-alpha-D-ribose 1-diphosphate (R00966, EC 2.4.2.9). Catalysed by uracil phosphoribosyltransferase: upp (EFA46_004530).
- UMP => Uridine. UMP + H2O <=> Uridine + Orthophosphate (R00963, EC 3.1.3.5). Catalysed by 5'/3'-nucleotidase: surE (EFA46_010300); 5'-nucleotidase / UDP-sugar diphosphatase: EFA46_013025.
- Uridine => UMP. ATP + Uridine <=> ADP + UMP (R00964, EC 2.7.1.48). Catalysed by uridine kinase: udk (EFA46_010370).
- Uridine => UMP. UTP + Uridine <=> UDP + UMP (R00967). Catalysed by uridine kinase: udk.
- Uridine => UMP. GTP + Uridine <=> GDP + UMP (R00968, EC 2.7.1.48). Catalysed by uridine kinase: udk.
- Uridine => UMP. ITP + Uridine <=> IDP + UMP (R00970). Catalysed by uridine kinase: udk.
- Uridine => UMP. dGTP + Uridine <=> dGDP + UMP (R01880). Catalysed by uridine kinase: udk.
- Uridine => UMP. dTTP + Uridine <=> dTDP + UMP (R02097). Catalysed by uridine kinase: udk.
- Uridine => UMP. dCTP + Uridine <=> dCDP + UMP (R02327). Catalysed by uridine kinase: udk.
- Uridine => UMP. dUTP + Uridine <=> dUDP + UMP (R02332). Catalysed by uridine kinase: udk.
- dUMP => dUDP. ATP + dUMP <=> ADP + dUDP (R02098, EC 2.7.4.9). Catalysed by dTMP kinase: EFA46_002085.
- dUMP => Deoxyuridine. dUMP + H2O <=> Deoxyuridine + Orthophosphate (R02102, EC 3.1.3.5). Catalysed by 5'/3'-nucleotidase: surE; 5'-nucleotidase / UDP-sugar diphosphatase: EFA46_013025.
- Deoxyuridine => dUMP. ATP + Deoxyuridine <=> ADP + dUMP (R02099, EC 2.7.1.21). Catalysed by thymidine kinase: EFA46_000230.
- dTMP => Thymidine. dTMP + H2O <=> Thymidine + Orthophosphate (R01569, EC 3.1.3.5). Catalysed by 5'/3'-nucleotidase: surE; 5'-nucleotidase / UDP-sugar diphosphatase: EFA46_013025.
- Thymidine => dTMP. ATP + Thymidine <=> ADP + dTMP (R01567, EC 2.7.1.21). Catalysed by thymidine kinase: EFA46_000230.
- Cytidine => CMP. ATP + Cytidine <=> ADP + CMP (R00513, EC 2.7.1.48). Catalysed by uridine kinase: udk.
- CMP => Cytidine. CMP + H2O <=> Cytidine + Orthophosphate (R00511, EC 3.1.3.5). Catalysed by 5'/3'-nucleotidase: surE; 5'-nucleotidase / UDP-sugar diphosphatase: EFA46_013025.
- Cytidine => CMP. UTP + Cytidine <=> UDP + CMP (R00516). Catalysed by uridine kinase: udk.
- CMP <=> CDP. ATP + CMP <=> ADP + CDP (R00512, EC 2.7.4.25). Catalysed by CMP/dCMP kinase: EFA46_001315.
- dCMP => Deoxycytidine. dCMP + H2O <=> Deoxycytidine + Orthophosphate (R01664, EC 3.1.3.5). Catalysed by 5'/3'-nucleotidase: surE; 5'-nucleotidase / UDP-sugar diphosphatase: EFA46_013025.
- dCMP <=> dCDP. ATP + dCMP <=> ADP + dCDP (R01665, EC 2.7.4.25). Catalysed by CMP/dCMP kinase: EFA46_001315.
- 2'-Deoxy-5-hydroxymethylcytidine-5'-diphosphate => 2'-Deoxy-5-hydroxymethylcytidine-5'-triphosphate. 2'-Deoxy-5-hydroxymethylcytidine-5'-diphosphate + ATP <=> 2'-Deoxy-5-hydroxymethylcytidine-5'-triphosphate + ADP (R00139, EC 2.7.4.6). Catalysed by nucleoside-diphosphate kinase: ndk.
- Deoxycytidine => Deoxyuridine. Deoxycytidine + H2O <=> Deoxyuridine + Ammonia (R02485, EC 3.5.4.5). Catalysed by cytidine deaminase: cdd (EFA46_009575).
- dCTP => dUTP. dCTP + H2O <=> dUTP + Ammonia (R02325, EC 3.5.4.13). Catalysed by dCTP deaminase: EFA46_005855.
- Cytidine => CMP. GTP + Cytidine <=> GDP + CMP (R00517, EC 2.7.1.48). Catalysed by uridine kinase: udk.
- Cytidine => CMP. dATP + Cytidine <=> dADP + CMP (R01548). Catalysed by uridine kinase: udk.
- Cytidine => Uridine. Cytidine + H2O <=> Uridine + Ammonia (R01878, EC 3.5.4.5). Catalysed by cytidine deaminase: cdd.
- Cytidine => CMP. dGTP + Cytidine <=> dGDP + CMP (R02091). Catalysed by uridine kinase: udk.
- Cytidine => CMP. dCTP + Cytidine <=> dCDP + CMP (R02371). Catalysed by uridine kinase: udk.
- Cytidine => CMP. dUTP + Cytidine <=> dUDP + CMP (R02372). Catalysed by uridine kinase: udk.
- 3'-UMP => Uridine. 3'-UMP + H2O <=> Uridine + Orthophosphate (R01877, EC 3.1.3.6). Catalysed by 5'/3'-nucleotidase: surE.
- 3'-CMP => Cytidine. 3'-CMP + H2O <=> Cytidine + Orthophosphate (R02370, EC 3.1.3.6). Catalysed by 5'/3'-nucleotidase: surE.

## Modules complete in this genome
- De novo pyrimidine biosynthesis, glutamine (+ PRPP) => UMP (M00051)
- Pyrimidine ribonucleotide biosynthesis, UMP => UDP/UTP,CDP/CTP (M00052)
- Deoxyribonucleotide biosynthesis, ADP/GDP/CDP/UDP => dATP/dGTP/dCTP/dUTP (M00053)
- Pyrimidine deoxyribonucleotide biosynthesis, UDP => dTTP (M00938)
